# Photosynthesis > photophosphorylation > photosystem II > assembly > thioredoxin (TRX-M)

Organism: Oryza sativa Kitaake
Source: MapMan bin assignment (PLAZA 5.0)

Genes assigned to this bin (4):
- OsKitaake12g060500
- OsKitaake02g263500
- OsKitaake04g132200
- OsKitaake04g205300

Identifier: 1.1.1.3.22
Parent bin: Photosynthesis > photophosphorylation > photosystem II > assembly
